Organism: Ferrimonas balearica DSM 9799. Proteins placed by automatic annotation (unreviewed entries).

Member: D-glycero-beta-D-manno-heptose-7-phosphate kinase (EC 2.7.1.167); D-glycero-beta-D-manno-heptose 1-phosphate adenylyltransferase (EC 2.7.7.70). Genes: hldE (Fbal_0559, E1SQG1)
  D-glycero-beta-D-manno-heptose 7-phosphate + ATP = D-glycero-beta-D-manno-heptose 1,7-bisphosphate + ADP + H(+) [RHEA:27473]
  D-glycero-beta-D-manno-heptose 1-phosphate + ATP + H(+) = ADP-D-glycero-beta-D-manno-heptose + diphosphate [RHEA:27465]
Member: lipid IVA 3-deoxy-D-manno-octulosonic acid transferase (EC 2.4.99.12). Genes: Fbal_0150 (E1SW64)
  lipid IVA (E. coli) + CMP-3-deoxy-beta-D-manno-octulosonate = alpha-Kdo-(2->6)-lipid IVA (E. coli) + CMP + H(+) [RHEA:28066]
Member: 3-deoxy-D-manno-octulosonic acid kinase (EC 2.7.1.166). Genes: kdkA (Fbal_0149, E1SW63)
  an alpha-Kdo-(2->6)-lipid IVA + ATP = a 4-O-phospho-alpha-Kdo-(2->6)-lipid IVA + ADP + H(+) [RHEA:74271]

Pathway: LPS core biosynthesis (bacterial outer membrane biogenesis) in Ferrimonas balearica DSM 9799.
